Pathway: Glyoxylate and dicarboxylate metabolism - Serratia nevei
KEGG pathway snev00630
Organism: Serratia nevei (Prokaryotes > Bacteria > Enterobacteria > Serratia)
Projected from a reference pathway through KEGG orthologs, so not all of it need apply to this organism.
Class: Metabolism > Carbohydrate metabolism

## Glyoxylate cycle (module M00012, complete in this genome)
1. Acetyl-CoA + Oxaloacetate <=> Citrate. Citrate + CoA <=> Acetyl-CoA + H2O + Oxaloacetate (R00351, EC 2.3.3.1). Catalysed by citrate synthase: OI978_00355.
2. Citrate <=> cis-Aconitate. Citrate <=> cis-Aconitate + H2O (R01325, EC 4.2.1.3). Catalysed by aconitate hydratase: acnA (OI978_22005); aconitate hydratase 2 / 2-methylisocitrate dehydratase: acnB (OI978_10800).
3. cis-Aconitate <=> Isocitrate. Isocitrate <=> cis-Aconitate + H2O (R01900, EC 4.2.1.3). Catalysed by aconitate hydratase: acnA; aconitate hydratase 2 / 2-methylisocitrate dehydratase: acnB.
4. Isocitrate => Glyoxylate. Isocitrate <=> Succinate + Glyoxylate (R00479, EC 4.1.3.1). Catalysed by isocitrate/methylisocitrate lyase: aceA (OI978_08550).
5. Acetyl-CoA + Glyoxylate <=> (S)-Malate. (S)-Malate + CoA <=> Acetyl-CoA + H2O + Glyoxylate (R00472, EC 2.3.3.9). Catalysed by malate synthase: aceB (OI978_08545).
6. (S)-Malate <=> Oxaloacetate. (S)-Malate + NAD+ <=> Oxaloacetate + NADH + H+ (R00342, EC 1.1.1.37). Catalysed by malate dehydrogenase: mdh (OI978_04550).

## Further reactions
  Acetyl-CoA => Acetoacetyl-CoA. 2 Acetyl-CoA <=> CoA + Acetoacetyl-CoA (R00238, EC 2.3.1.9). Catalysed by acetyl-CoA C-acetyltransferase: OI978_03830.
  2-Phosphoglycolate => Glycolate. 2-Phosphoglycolate + H2O <=> Glycolate + Orthophosphate (R01334, EC 3.1.3.18). Catalysed by phosphoglycolate phosphatase: OI978_08040.
  Hydrogen peroxide => Oxygen. 2 Hydrogen peroxide <=> Oxygen + 2 H2O (R00009, EC 1.11.1.6). Catalysed by catalase: katA (OI978_15495).
  Glycine => L-Serine. 5,10-Methylenetetrahydrofolate + Glycine + H2O <=> Tetrahydrofolate + L-Serine (R00945, EC 2.1.2.1). Catalysed by glycine hydroxymethyltransferase: OI978_13475.
  Hydroxypyruvate => D-Glycerate. D-Glycerate + NAD+ <=> Hydroxypyruvate + NADH + H+ (R01388, EC 1.1.1.81). Catalysed by glyoxylate/hydroxypyruvate/2-ketogluconate reductase: ghrB (OI978_06335); glyoxylate/hydroxypyruvate reductase: ghrA (OI978_23525).
  Hydroxypyruvate => D-Glycerate. D-Glycerate + NADP+ <=> Hydroxypyruvate + NADPH + H+ (R01392, EC 1.1.1.79, 1.1.1.81). Catalysed by glyoxylate/hydroxypyruvate/2-ketogluconate reductase: ghrB; glyoxylate/hydroxypyruvate reductase: ghrA.
  Glycine => Ammonia. Glycine + Tetrahydrofolate + NAD+ <=> 5,10-Methylenetetrahydrofolate + Ammonia + CO2 + NADH + H+ (R01221, EC 1.4.1.27). Catalysed by glycine cleavage system P protein (glycine dehydrogenase): gcvP (OI978_11270); dihydrolipoyl dehydrogenase: OI978_07220, lpdA (OI978_10795); glycine cleavage system T protein (aminomethyltransferase): gcvT (OI978_11260); glycine cleavage system H protein: gcvH (OI978_11265).
  Glyoxylate => 2-Hydroxy-3-oxopropanoate. 2 Glyoxylate <=> 2-Hydroxy-3-oxopropanoate + CO2 (R00013, EC 4.1.1.47). Catalysed by tartronate-semialdehyde synthase: gcl (OI978_01125).
  Oxalate => Formate. Oxalate <=> Formate + CO2 (R00522, EC 4.1.1.2). Catalysed by oxalate decarboxylase: OI978_19755.
  Formate <=> CO2. Formate + NAD+ <=> H+ + CO2 + NADH (R00519, EC 1.17.1.9). Catalysed by formate dehydrogenase major subunit: fdnG (OI978_06225); formate dehydrogenase iron-sulfur subunit: fdxH (OI978_06220); formate dehydrogenase subunit gamma: fdoI (OI978_06215).
  Glycolate <=> Glyoxylate. Glycolate + NADP+ <=> Glyoxylate + NADPH + H+ (R00465, EC 1.1.1.79). Catalysed by glyoxylate/hydroxypyruvate/2-ketogluconate reductase: ghrB; glyoxylate/hydroxypyruvate reductase: ghrA.
  L-Glutamate => L-Glutamine. ATP + L-Glutamate + Ammonia <=> ADP + Orthophosphate + L-Glutamine (R00253, EC 6.3.1.2). Catalysed by glutamine synthetase: glnA (OI978_06750).
  Hydroxypyruvate <=> 2-Hydroxy-3-oxopropanoate (R01394, EC 5.3.1.22). Catalysed by hydroxypyruvate isomerase: hyi (OI978_01120).
  D-Glycerate <=> 2-Hydroxy-3-oxopropanoate. D-Glycerate + NAD+ <=> 2-Hydroxy-3-oxopropanoate + NADH + H+ (R01745, EC 1.1.1.60). Catalysed by 2-hydroxy-3-oxopropionate reductase: glxR (OI978_01115).
  D-Glycerate <=> 2-Hydroxy-3-oxopropanoate. D-Glycerate + NADP+ <=> 2-Hydroxy-3-oxopropanoate + NADPH + H+ (R01747, EC 1.1.1.60). Catalysed by 2-hydroxy-3-oxopropionate reductase: glxR.
  D-Glycerate => 2-Phospho-D-glycerate. D-Glycerate + ATP <=> 2-Phospho-D-glycerate + ADP (R08572, EC 2.7.1.165). Catalysed by glycerate 2-kinase: OI978_01105, OI978_01205.
  Acetate => Acetyl-CoA. ATP + Acetate + CoA <=> AMP + Diphosphate + Acetyl-CoA (R00235, EC 6.2.1.1). Catalysed by acetyl-CoA synthetase: acs (OI978_05020).
  4-Hydroxy-2-oxoglutarate <=> Pyruvate + Glyoxylate (R00470, EC 4.1.3.42). Catalysed by 2-dehydro-3-deoxyphosphogluconate aldolase / (4S)-4-hydroxy-2-oxoglutarate aldolase: OI978_08560, OI978_18635.
  N-Formylderivatives => Formate. N-Formyl-L-glutamate + H2O <=> Formate + L-Glutamate (R00525, EC 3.5.1.68). Catalysed by N-formylglutamate deformylase: hutG (OI978_22780).
  N-Formylderivatives => Formate. 10-Formyltetrahydrofolate + H2O <=> Formate + Tetrahydrofolate (R00944, EC 3.5.1.10). Catalysed by formyltetrahydrofolate deformylase: purU (OI978_18935).
  N-Formylderivatives => Formate. L-Formylkynurenine + H2O <=> Formate + L-Kynurenine (R01959, EC 3.5.1.9). Catalysed by arylformamidase: OI978_19955.
  meso-Tartaric acid <=> 2-Hydroxy-3-oxosuccinate. meso-Tartaric acid + NAD+ <=> 2-Hydroxy-3-oxosuccinate + NADH + H+ (R02545, EC 1.1.1.93). Catalysed by tartrate dehydrogenase/decarboxylase / D-malate dehydrogenase: OI978_11120.
  (R,R)-Tartaric acid <=> 2-Hydroxy-3-oxosuccinate. (R,R)-Tartaric acid + NAD+ <=> 2-Hydroxy-3-oxosuccinate + NADH + H+ (R06180, EC 1.1.1.93). Catalysed by tartrate dehydrogenase/decarboxylase / D-malate dehydrogenase: OI978_11120.

## Modules complete in this genome
  Glyoxylate cycle (M00012)
  Glycine cleavage system (M00621)
